Endocytosis - Diabrotica virgifera virgifera (western corn rootworm)
KEGG pathway dvv04144
Organism: Diabrotica virgifera virgifera (western corn rootworm) (Eukaryotes > Animals > Insects > Coleoptera)
The steps and any description are KEGG's general ones. This genome's genes are matched to them by orthology.
Class: Cellular Processes > Transport and catabolism

Endocytosis is a mechanism for cells to remove ligands, nutrients, and plasma membrane (PM) proteins, and lipids from the cell surface, bringing them into the cell interior. Transmembrane proteins entering through clathrin-dependent endocytosis (CDE) have sequences in their cytoplasmic domains that bind to the APs (adaptor-related protein complexes) and enable their rapid removal from the PM. In addition to APs and clathrin, there are numerous accessory proteins including dynamin. Depending on the various proteins that enter the endosome membrane, these cargoes are sorted to distinct destinations. Some cargoes, such as nutrient receptors, are recycled back to the PM. Ubiquitylated membrane proteins, such as activated growth-factor receptors, are sorted into intraluminal vesicles and eventually end up in the lysosome lumen via multivesicular endosomes (MVEs). There are distinct mechanisms of clathrin-independent endocytosis (CIE) depending upon the cargo and the cell type.

Interactions and regulation (reference wiring, genes placed by orthology)
babo phosphorylates Smox.
The complex of EndoA/EndoB + Cbl binds Egfr/114332769 [FGFR2].
The complex of lqf + Eps-15 binds Egfr/114332769 [FGFR2].
Cbl group (Cbl, Nedd4, Traf6, elgi, Smurf, Su(dx)) ubiquitinates Egfr/114332769 [FGFR2].
Vps45 binds 114326398 [RBSN].
114326398 [RBSN] binds 114349409 [EHD1]/126878675 [EHD1].
114349409 [EHD1]/126878675 [EHD1] binds Rip11.
Rip11 binds Rab11.
Vps60 binds Vps4/114331038 [VPS4].
Vps4/114331038 [VPS4] binds Vta1.
114325542 [CHMP7] binds shrb.
shrb binds ALiX.
Chmp1 binds the complex of Vps4/114331038 [VPS4] + Vta1 and Vps2/CHMP2B.
Hrs binds Stam.
Mvb12 binds ALiX.

Genes
114344883: ADP-ribosylation factor 6 [K07941]
126889867: ADP-ribosylation factor 6-like [K07941]
PIP5K59B (126883476): phosphatidylinositol 4-phosphate 5-kinase type-1 alpha isoform X1 [K00889; EC 2.7.1.68]
114328626: phospholipase D2 [K01115; EC 3.1.4.4]
114328241: dynamin isoform X6 [K01528; EC 3.6.5.5]
126890552: dynamin isoform X1 [K01528; EC 3.6.5.5]
Chc (114326602): clathrin heavy chain [K04646]
AP-2alpha (114330791): AP-2 complex subunit alpha [K11824]
AP-2mu (114331098): AP-2 complex subunit mu [K11826]
AP-2sigma (114325405): AP-2 complex subunit sigma [K11827]
babo (126889291): TGF-beta receptor type-1 isoform X1 [K04674; EC 2.7.11.30]
Sara (114327411): zinc finger FYVE domain-containing protein 9 [K04679]
Smox (126880470): mothers against decapentaplegic homolog 3 [K23605]
Egfr (126891998): epidermal growth factor receptor [K04361; EC 2.7.10.1]
114332769: fibroblast growth factor receptor homolog 1 isoform X1 [K05093; EC 2.7.10.1]
Cbl (114327939): E3 ubiquitin-protein ligase CBL-B [K04707; EC 2.3.2.27]
EndoA (114334549): endophilin-A isoform X5 [K11247]
EndoB (114324816): endophilin-B2 isoform X1 [K11248]
114326748: amphiphysin isoform X1 [K12562]
lqf (114324222): epsin-2 isoform X1 [K12471]
Eps-15 (114339223): epidermal growth factor receptor substrate 15-like 1 isoform X1 [K12472]
114326692: protein spartin [K19366]
Nedd4 (114332529): E3 ubiquitin-protein ligase Nedd-4 isoform X1 [K10591; EC 2.3.2.26]
Traf6 (114329212): TNF receptor-associated factor 6 isoform X1 [K03175; EC 2.3.2.27]
elgi (126880553): E3 ubiquitin-protein ligase NRDP1 [K11981; EC 2.3.2.27]
Smurf (114339927): E3 ubiquitin-protein ligase SMURF2 [K04678; EC 2.3.2.26]
Su(dx) (114332007): E3 ubiquitin-protein ligase Su(dx) [K05633; EC 2.3.2.26]
114334829: low density lipoprotein receptor adapter protein 1-A isoform X1 [K12474]
Dab (114349376): protein disabled isoform X2 [K12475]
Gprk1 (114335546): G protein-coupled receptor kinase 1 [K00910; EC 2.7.11.15]
Gprk2 (114330073): G protein-coupled receptor kinase 2 isoform X1 [K08291; EC 2.7.11.16]
114326149: beta-arrestin-1-like [K04439]
krz (114337033): beta-arrestin-1 isoform X1 [K04439]
126887138: actin nucleation-promoting factor WASL-like isoform X1 [K23612]
Arp2 (126881913): actin-related protein 2 isoform X1 [K17260]
Arp3 (114336802): actin-related protein 3 [K18584]
Arpc1 (114328027): actin-related protein 2/3 complex subunit 1A [K05757]
Arpc2 (114324823): probable actin-related protein 2/3 complex subunit 2 [K05758]
114324444: actin-related protein 2/3 complex subunit 3 [K05756]
Arpc4 (126879999): actin-related protein 2/3 complex subunit 4 [K05755]
Arpc5 (114330032): actin-related protein 2/3 complex subunit 5-C [K05754]
114324396: heat shock 70 kDa protein [K03283]
Hsc70-2 (114325093): heat shock 70 kDa protein cognate 2 [K03283]
114325601: heat shock protein 70 A2 [K03283]
114325602: heat shock protein 70 A1-like [K03283]
114325605: heat shock protein 68-like [K03283]
114325607: heat shock protein 70 A1-like [K03283]
114325608: heat shock protein 70 A1-like [K03283]
114325611: heat shock protein 68-like [K03283]
Hsc70-4 (114328984): heat shock 70 kDa protein cognate 4 [K03283]
114329360: heat shock protein 70 A1-like [K03283]
114330050: heat shock 70 kDa protein-like [K03283]
114340208: heat shock 70 kDa protein-like [K03283]
114344036: heat shock protein 68-like [K03283]
126892739: heat shock 70 kDa protein-like [K03283]
SWIP (114331168): WASH complex subunit 4 [K18465]
Strump (114331444): WASH complex subunit 5 isoform X1 [K18464]
wash (126878541): WASH complex subunit 1 [K18461]
CCDC53 (114328576): WASH complex subunit 3 [K18463]
cpa (114334039): F-actin-capping protein subunit alpha [K10364]
cpb (126886620): F-actin-capping protein subunit beta [K10365]
Vps29 (126889308): vacuolar protein sorting-associated protein 29 [K18467]
Vps26 (126888348): vacuolar protein sorting-associated protein 26B-like [K18466]
Vps35 (126882942): vacuolar protein sorting-associated protein 35 [K18468]
Snx3 (126887479): sorting nexin-12 [K17918]
126883302: STAM-binding protein [K11866; EC 3.4.19.12]
Rab7 (114347796): ras-related protein Rab-7a [K07897; EC 3.6.5.2]
Hrs (114337224): hepatocyte growth factor-regulated tyrosine kinase substrate [K12182]
Stam (114330766): signal transducing adapter molecule 1 [K04705]
TSG101 (126892919): tumor susceptibility gene 101 protein isoform X1 [K12183]
Mvb12 (114325234): multivesicular body subunit 12B [K12186]
Vps28 (114333792): vacuolar protein sorting-associated protein 28 homolog [K12184]
Vsp37A (114328863): vacuolar protein sorting-associated protein 37A [K12185]
Vps37B (126881580): vacuolar protein sorting-associated protein 37B [K12185]
lsn (114336467): vacuolar-sorting protein SNF8 [K12188]
Vps36 (126884642): vacuolar protein-sorting-associated protein 36 [K12190]
Vps25 (126883887): vacuolar protein-sorting-associated protein 25 [K12189]
114333036: charged multivesicular body protein 6-like [K12195]
Vps20 (126879914): charged multivesicular body protein 6-A [K12195]
shrb (114337301): charged multivesicular body protein 4b [K12194]
Vps24 (114328112): charged multivesicular body protein 3 [K12193]
Vps2 (126884491): charged multivesicular body protein 2a [K12191]
CHMP2B (114325846): charged multivesicular body protein 2b-B [K12192]
114325542: charged multivesicular body protein 7 [K15053]
Vps4 (114330523): vacuolar protein sorting-associated protein 4 [K12196]
114331038: uncharacterized protein LOC114331038 [K12196]
Vta1 (114345252): vacuolar protein sorting-associated protein VTA1 homolog [K12199]
Chmp1 (114346158): charged multivesicular body protein 1b [K12197]
Vps60 (114334516): charged multivesicular body protein 5 [K12198]
114324494: IST1 homolog isoform X2 [K19476]
ALiX (114329754): programmed cell death 6-interacting protein [K12200]
126879779: maspardin-like [K19367]
126889464: sorting nexin-2-like [K17917]
Snx6 (114337768): sorting nexin-6 isoform X1 [K17920]
114332919: tyrosine-protein kinase Src64B [K05704; EC 2.7.10.2]
Rho1 (114325345): ras-like GTP-binding protein Rho1 [K04513]
126893248: ras-like GTP-binding protein Rho1 [K04513]
Rab5 (114327875): ras-related protein Rab-5B [K07888]
Rbpn-5 (114342058): rab GTPase-binding effector protein 1 isoform X1 [K12480]
114326398: rabenosyn-5 [K12481]
114328896: RUN and FYVE domain-containing protein 2 isoform X1 [K12482]
114349409: EH domain-containing protein 1-like [K12483]
126878675: EH domain-containing protein 1-like isoform X1 [K12483]
Vps45 (114333728): vacuolar protein sorting-associated protein 45 [K12479]
126883283: sorting nexin-4-like isoform X1 [K17919]
Rab10 (114339198): ras-related protein Rab-10 [K07903]
Rab8 (126883250): ras-related protein Rab-8A [K07901]
Rab35 (126888395): ras-related protein Rab-35 [K07876]
Rab11 (126892691): ras-related protein Rab-11A [K07904]
Rip11 (126893219): rab11 family-interacting protein 2 isoform X1 [K12484]
Khc (114332282): kinesin heavy chain [K10396; EC 5.6.1.3]
nuf (126889381): rab11 family-interacting protein 4 isoform X1 [K12485]
baz (114337868): partitioning defective 3 homolog B isoform X1 [K04237]
par-6 (126887165): partitioning defective protein 6 [K06093]
aPKC (114331454): atypical protein kinase C isoform X1 [K06069; EC 2.7.11.13]
Cdc42 (126883167): cdc42 homolog [K04393]
126887162: stromal membrane-associated protein 1-like [K12486]
Git (114332595): ARF GTPase-activating protein Git [K12487]
Asap (114328741): arfGAP with SH3 domain, ANK repeat and PH domain-containing protein isoform X1 [K12488]
CenB1A (126885646): arf-GAP with coiled-coil, ANK repeat and PH domain-containing protein 2 [K12489]
126884886: centaurin-gamma-1A [K12491]
ArfGAP1 (114330704): ADP-ribosylation factor GTPase-activating protein 1 isoform X1 [K12492]
ArfGAP3 (114328090): ADP-ribosylation factor GTPase-activating protein 2 isoform X1 [K12493]
Efa6 (126886753): PH and SEC7 domain-containing protein isoform X1 [K12494]
siz (114333472): IQ motif and SEC7 domain-containing protein 1 isoform X1 [K12495]
114331795: cytohesin-1 isoform X5 [K18441]
Sec71 (114333745): brefeldin A-inhibited guanine nucleotide-exchange protein 1 isoform X1 [K18442]
garz (126881156): Golgi-specific brefeldin A-resistance guanine nucleotide exchange factor 1 [K18443]
Arf79F (114335851): ADP-ribosylation factor 1 [K07937]
114334659: ADP-ribosylation factor 4 [K07939]
126892547: ADP-ribosylation factor 4-like [K07939]
